N(7)-methylguanine-tRNA biosynthesis in Mobilitalea sibirica

Class: tRNA modification. Proteins placed by automatic annotation (unreviewed entries).

Member: tRNA (guanine(46)-N(7))-methyltransferase (EC 2.1.1.33). Genes: trmB (I5677_13655, A0A8J7H441)
  guanosine(46) in tRNA + S-adenosyl-L-methionine = N(7)-methylguanosine(46) in tRNA + S-adenosyl-L-homocysteine [RHEA:42708]
